Glutathione metabolism in Hymenobacter rubripertinctus

Class: Sulfur metabolism. Proteins placed by automatic annotation (unreviewed entries).

Member: gamma-glutamyltransferase (EC 2.3.2.2); glutathione gamma-glutamate hydrolase (EC 3.4.19.13). Genes: ggt (D0T11_14830, A0A418QSC2)
  an N-terminal (5-L-glutamyl)-[peptide] + an alpha-amino acid = 5-L-glutamyl amino acid + an N-terminal L-alpha-aminoacyl-[peptide] [RHEA:23904]
  an S-substituted glutathione + H2O = an S-substituted L-cysteinylglycine + L-glutamate [RHEA:59468]
  glutathione + H2O = L-cysteinylglycine + L-glutamate [RHEA:28807]
